MapMan bin: RNA processing > pre-mRNA splicing > spliceosome-associated non-snRNP MOS4-associated complex (MAC) > core components > component CDC5/MAC1
Species: Cucumis sativus L.
Database: MapMan bin assignment (PLAZA 5.0)
Identifier: 16.2.5.1.2
Parent bin: RNA processing > pre-mRNA splicing > spliceosome-associated non-snRNP MOS4-associated complex (MAC) > core components

Genes assigned to this bin (4):
CsaV3_UNG002030, CsaV3_1G045340, CsaV3_1G045350, CsaV3_7G031760
